DTDP-L-rhamnose biosynthesis in Saccharothrix tamanrassetensis

Class: Carbohydrate biosynthesis. Proteins placed by automatic annotation (unreviewed entries).

Member: dTDP-4-dehydrorhamnose 3,5-epimerase (EC 5.1.3.13). Genes: FHS29_006043 (A0A841CLR1)
  dTDP-4-dehydro-6-deoxy-alpha-D-glucose = dTDP-4-dehydro-beta-L-rhamnose [RHEA:16969]
Other members. Genes: FHS29_001707 (A0A841CG60)
